Pathway: Mycolic acid biosynthesis - Agarivorans sediminis
KEGG pathway agz00074
Organism: Agarivorans sediminis (Prokaryotes > Bacteria > other Gammaproteobacteria > Agarivorans)
Genes are placed on KEGG's reference pathway by orthology. The organism may not use every step.
Class: Metabolism > Lipid metabolism

[Reactions]
Malonyl-CoA + Acyl-carrier protein => Malonyl-[acyl-carrier protein]. Malonyl-CoA + Acyl-carrier protein <=> CoA + Malonyl-[acyl-carrier protein] (R01626, EC 2.3.1.39). Catalysed by [acyl-carrier-protein] S-malonyltransferase: fabD (M0C34_10210).
Apo-[acyl-carrier protein] => Acyl-carrier protein. CoA + Apo-[acyl-carrier protein] <=> Adenosine 3',5'-bisphosphate + Acyl-carrier protein (R01625, EC 2.7.8.7). Catalysed by holo-[acyl-carrier protein] synthase: acpS (M0C34_14430).

[Other genes on the map]
M0C34_03420: phosphopantetheine-binding protein [K02078]
M0C34_03425: acyl carrier protein [K02078]
acpP (M0C34_10200): acyl carrier protein [K02078]
